Organism: Muntiacus reevesi. Proteins placed by automatic annotation (unreviewed entries).

Sub-pathway: UDP-alpha-D-glucuronate from UDP-alpha-D-glucose
Step 1 of 1: UDP-glucose 6-dehydrogenase (EC 1.1.1.22). Genes: FD755_020198 (A0A5N3X440), FD755_015958 (A0A5N3XG12)
  UDP-alpha-D-glucose + 2 NAD(+) + H2O = UDP-alpha-D-glucuronate + 2 NADH + 3 H(+) [RHEA:23596]

Pathway: UDP-alpha-D-glucuronate biosynthesis (nucleotide-sugar biosynthesis) in Muntiacus reevesi.
